L-threonine biosynthesis in Deminuibacter soli

Class: Amino-acid biosynthesis. Proteins placed by automatic annotation (unreviewed entries).

Sub-pathway: L-threonine from L-aspartate
Step 1 of 5: aspartate kinase (EC 2.7.2.4). Genes: DXN05_07640 (A0A3E1NL63), DXN05_09205 (A0A3E1NM05)
  L-aspartate + ATP = 4-phospho-L-aspartate + ADP [RHEA:23776]
Step 1 of 5: aspartate kinase (EC 2.7.2.4); homoserine dehydrogenase (EC 1.1.1.3). Genes: DXN05_12470 (A0A3E1NHU8)
  L-aspartate + ATP = 4-phospho-L-aspartate + ADP [RHEA:23776]
  L-homoserine + NAD(+) = L-aspartate 4-semialdehyde + NADH + H(+) [RHEA:15757]
  L-homoserine + NADP(+) = L-aspartate 4-semialdehyde + NADPH + H(+) [RHEA:15761]
Step 2 of 5: aspartate-semialdehyde dehydrogenase (EC 1.2.1.11). Genes: asd (DXN05_02865, A0A3E1NQ37)
  L-aspartate 4-semialdehyde + phosphate + NADP(+) = 4-phospho-L-aspartate + NADPH + H(+) [RHEA:24284]
Step 3 of 5: homoserine dehydrogenase (EC 1.1.1.3). Genes: DXN05_00130 (A0A3E1NND1)
  L-homoserine + NADP(+) = L-aspartate 4-semialdehyde + NADPH + H(+) [RHEA:15761]
Step 4 of 5: homoserine kinase (EC 2.7.1.39). Genes: thrB (DXN05_12465, A0A3E1NHX0)
  L-homoserine + ATP = O-phospho-L-homoserine + ADP + H(+) [RHEA:13985]
Step 5 of 5: threonine synthase (EC 4.2.3.1). Genes: DXN05_12460 (A0A3E1NIB7)
  O-phospho-L-homoserine + H2O = L-threonine + phosphate [RHEA:10840]
